NAD(+) biosynthesis in Sporobacter termitidis DSM 10068

Class: Cofactor biosynthesis. Proteins placed by automatic annotation (unreviewed entries).

Sub-pathway: iminoaspartate from L-aspartate (oxidase route)
Step 1 of 1: L-aspartate oxidase (EC 1.4.3.16). Genes: SAMN02745823_00016 (A0A1M5TB41)
  L-aspartate + O2 = iminosuccinate + H2O2 [RHEA:25876]

Sub-pathway: nicotinate D-ribonucleotide from nicotinate
Step 1 of 1: nicotinate phosphoribosyltransferase (EC 6.3.4.21). Genes: SAMN02745823_01279 (A0A1M5WHK5)
  5-phospho-alpha-D-ribose 1-diphosphate + nicotinate + ATP + H2O = nicotinate beta-D-ribonucleotide + ADP + phosphate + diphosphate [RHEA:36163]

Sub-pathway: quinolinate from iminoaspartate
Step 1 of 1: quinolinate synthase (EC 2.5.1.72). Genes: SAMN02745823_03248 (A0A1M5Z4Y9)
  iminosuccinate + dihydroxyacetone phosphate = quinolinate + phosphate + 2 H2O + H(+) [RHEA:25888]

Sub-pathway: nicotinate D-ribonucleotide from quinolinate
Step 1 of 1: nicotinate-nucleotide diphosphorylase (carboxylating) (EC 2.4.2.19). Genes: SAMN02745823_00015 (A0A1M5TAR2)
  nicotinate beta-D-ribonucleotide + CO2 + diphosphate = quinolinate + 5-phospho-alpha-D-ribose 1-diphosphate + 2 H(+) [RHEA:12733]

Sub-pathway: deamido-NAD(+) from nicotinate D-ribonucleotide
Step 1 of 1: nicotinate-nucleotide adenylyltransferase (EC 2.7.7.18); bis(5'-nucleosyl)-tetraphosphatase (symmetrical) (EC 3.6.1.41). Genes: nadD (SAMN02745823_00562, A0A1M5UKN1)
  nicotinate beta-D-ribonucleotide + ATP + H(+) = deamido-NAD(+) + diphosphate [RHEA:22860]
  P(1),P(4)-bis(5'-adenosyl) tetraphosphate + H2O = 2 ADP + 2 H(+) [RHEA:24252]

Sub-pathway: NAD(+) from deamido-NAD(+) (L-Gln route)
Step 1 of 1: NAD(+) synthase (glutamine-hydrolyzing) (EC 6.3.5.1). Genes: nadE (SAMN02745823_03492, A0A1M5ZBN7)
  deamido-NAD(+) + L-glutamine + ATP + H2O = L-glutamate + AMP + diphosphate + NAD(+) + H(+) [RHEA:24384]
